L-methionine biosynthesis via de novo pathway in Methylophilales bacterium MBRS-H7

Class: Amino-acid biosynthesis. Proteins placed by automatic annotation (unreviewed entries).

Sub-pathway: L-homoserine from L-aspartate
Step 1 of 3: aspartate kinase (EC 2.7.2.4). Genes: VI33_05075 (A0A0H4JC50)
  L-aspartate + ATP = 4-phospho-L-aspartate + ADP [RHEA:23776]
Step 2 of 3: aspartate-semialdehyde dehydrogenase (EC 1.2.1.11). Genes: VI33_00675 (A0A0H4J0L3)
  L-aspartate 4-semialdehyde + phosphate + NADP(+) = 4-phospho-L-aspartate + NADPH + H(+) [RHEA:24284]

Sub-pathway: O-succinyl-L-homoserine from L-homoserine
Step 1 of 1: homoserine O-succinyltransferase (EC 2.3.1.46). Genes: metXS (VI33_04120, A0A0H4JBP6)
  L-homoserine + succinyl-CoA = O-succinyl-L-homoserine + CoA [RHEA:22008]

Sub-pathway: L-homocysteine from O-succinyl-L-homoserine
Step 1 of 1. Genes: metZ (VI33_00615, A0A0H4J9Z4)
  O-succinyl-L-homoserine + hydrogen sulfide = L-homocysteine + succinate [RHEA:27826]

Sub-pathway: L-methionine from L-homocysteine (MetH route)
Step 1 of 1: methionine synthase (EC 2.1.1.13). Genes: VI33_03970 (A0A0H4JBM1)
  (6S)-5-methyl-5,6,7,8-tetrahydrofolate + L-homocysteine = (6S)-5,6,7,8-tetrahydrofolate + L-methionine [RHEA:11172]

Not placed at a step:
Other members. Genes: VI33_00955 (A0A0H4IWN9)
